Putrescine biosynthesis via agmatine pathway in Kluyvera genomosp. 2

Class: Amine and polyamine biosynthesis. Proteins placed by automatic annotation (unreviewed entries).

Sub-pathway: putrescine from agmatine
Step 1 of 1: agmatinase (EC 3.5.3.11). Genes: speB (C8256_08285, A0A2T2Y3L3)
  agmatine + H2O = urea + putrescine [RHEA:13929]
